EMBL GEMs Endozoicomonas montiporae CL 33: Cell Envelope Biosynthesis
Organism: Endozoicomonas montiporae CL 33
100 reactions and 44 genes.
The model file names no subsystems; reactions are grouped by the subsystem or pathway that their identifiers have in BiGG, VMH, KEGG or MetaCyc, so a group may be only a fragment of its pathway.

1. 3-oxoacyl-[acyl-carrier-protein] reductase (n-C4:0) (3OAR40), EC 1.1.1.100
   Acetoacetyl-ACP + H+ + NADPH <-> (3R)-3-Hydroxyacyl-[acyl-carrier protein] + NADP+  (cytosol)
   Genes: WP_034873416.1 or WP_034874043.1 or WP_034874760.1 or WP_034876109.1 or WP_034876312.1

2. 3-hydroxyacyl-[acyl-carrier-protein] dehydratase (n-C4:0) (3HAD40), EC 4.2.1.58
   (3R)-3-Hydroxyacyl-[acyl-carrier protein] -> But-2-enoyl-[acyl-carrier protein] + H2O  (cytosol)
   Genes: WP_034873126.1 or WP_034873503.1

3. Enoyl-[acyl-carrier-protein] reductase (NADH) (n-C4:0) (EAR40x), EC 2.3.1.-
   But-2-enoyl-[acyl-carrier protein] + H+ + NADH -> Butyryl-ACP (n-C4:0ACP) + NAD+  (cytosol)
   Genes: WP_051789735.1

4. 3-oxoacyl-[acyl-carrier-protein] synthase (n-C6:0) (3OAS60), EC 2.3.1.86
   Butyryl-ACP (n-C4:0ACP) + H+ + Malonyl-[acyl-carrier protein] -> 3-Oxohexanoyl-[acyl-carrier protein] + Acyl carrier protein + CO2  (cytosol)
   Genes: WP_034872523.1 or WP_034872869.1 or WP_034873830.1

5. 3-oxoacyl-[acyl-carrier-protein] reductase (n-C6:0) (3OAR60), EC 2.3.1.86
   3-Oxohexanoyl-[acyl-carrier protein] + H+ + NADPH <-> (R)-3-Hydroxyhexanoyl-[acyl-carrier protein] + NADP+  (cytosol)
   Genes: WP_034873416.1 or WP_034874043.1 or WP_034874760.1 or WP_034876109.1 or WP_034876312.1

6. 3-hydroxyacyl-[acyl-carrier-protein] dehydratase (n-C6:0) (3HAD60), EC 4.2.1.59
   (R)-3-Hydroxyhexanoyl-[acyl-carrier protein] -> H2O + Trans-Hex-2-enoyl-[acyl-carrier protein]  (cytosol)
   Genes: WP_034873126.1 or WP_034873503.1

7. Enoyl-[acyl-carrier-protein] reductase (NADH) (n-C6:0) (EAR60x), EC 2.3.1.-
   H+ + NADH + Trans-Hex-2-enoyl-[acyl-carrier protein] -> Hexanoyl-ACP (n-C6:0ACP) + NAD+  (cytosol)
   Genes: WP_051789735.1

8. 3-oxoacyl-[acyl-carrier-protein] synthase (n-C8:0) (3OAS80), EC 2.3.1.86
   H+ + Hexanoyl-ACP (n-C6:0ACP) + Malonyl-[acyl-carrier protein] -> 3-Oxooctanoyl-[acyl-carrier protein] + Acyl carrier protein + CO2  (cytosol)
   Genes: WP_034872523.1 or WP_034872869.1 or WP_034873830.1

9. 3-oxoacyl-[acyl-carrier-protein] reductase (n-C8:0) (3OAR80), EC 2.3.1.86
   3-Oxooctanoyl-[acyl-carrier protein] + H+ + NADPH <-> (R)-3-Hydroxyoctanoyl-[acyl-carrier protein] + NADP+  (cytosol)
   Genes: WP_034873416.1 or WP_034874043.1 or WP_034874760.1 or WP_034876109.1 or WP_034876312.1

10. 3-hydroxyacyl-[acyl-carrier-protein] dehydratase (n-C8:0) (3HAD80), EC 4.2.1.59
   (R)-3-Hydroxyoctanoyl-[acyl-carrier protein] -> H2O + Trans-Oct-2-enoyl-[acyl-carrier protein]  (cytosol)
   Genes: WP_034873126.1 or WP_034873503.1

11. Enoyl-[acyl-carrier-protein] reductase (NADH) (n-C8:0) (EAR80x), EC 2.3.1.-
   H+ + NADH + Trans-Oct-2-enoyl-[acyl-carrier protein] -> NAD+ + Octanoyl-ACP (n-C8:0ACP)  (cytosol)
   Genes: WP_051789735.1

12. 3-oxoacyl-[acyl-carrier-protein] synthase (n-C10:0) (3OAS100), EC 2.3.1.86
   H+ + Malonyl-[acyl-carrier protein] + Octanoyl-ACP (n-C8:0ACP) -> 3-Oxodecanoyl-[acyl-carrier protein] + Acyl carrier protein + CO2  (cytosol)
   Genes: WP_034872523.1 or WP_034872869.1 or WP_034873830.1

13. 3-oxoacyl-[acyl-carrier-protein] reductase (n-C10:0) (3OAR100), EC 2.3.1.86
   3-Oxodecanoyl-[acyl-carrier protein] + H+ + NADPH <-> (R)-3-Hydroxydecanoyl-[acyl-carrier protein] + NADP+  (cytosol)
   Genes: WP_034873416.1 or WP_034874043.1 or WP_034874760.1 or WP_034876109.1 or WP_034876312.1

14. 3-hydroxyacyl-[acyl-carrier-protein] dehydratase (n-C10:0) (3HAD100), EC 4.2.1.59
   (R)-3-Hydroxydecanoyl-[acyl-carrier protein] -> H2O + Trans-Dec-2-enoyl-[acyl-carrier protein]  (cytosol)
   Genes: WP_034873126.1 or WP_034873503.1

15. Enoyl-[acyl-carrier-protein] reductase (NADH) (n-C10:0) (EAR100x), EC 2.3.1.-
   H+ + NADH + Trans-Dec-2-enoyl-[acyl-carrier protein] -> Decanoyl-ACP (n-C10:0ACP) + NAD+  (cytosol)
   Genes: WP_051789735.1

16. 3-oxoacyl-[acyl-carrier-protein] synthase (n-C12:0) (3OAS120), EC 2.3.1.86
   Decanoyl-ACP (n-C10:0ACP) + H+ + Malonyl-[acyl-carrier protein] -> 3-Oxododecanoyl-[acyl-carrier protein] + Acyl carrier protein + CO2  (cytosol)
   Genes: WP_034872523.1 or WP_034872869.1 or WP_034873830.1

17. 3-oxoacyl-[acyl-carrier-protein] reductase (n-C12:0) (3OAR120), EC 2.3.1.86
   3-Oxododecanoyl-[acyl-carrier protein] + H+ + NADPH <-> (R)-3-Hydroxydodecanoyl-[acyl-carrier protein] + NADP+  (cytosol)
   Genes: WP_034873416.1 or WP_034874043.1 or WP_034874760.1 or WP_034876109.1 or WP_034876312.1

18. 3-hydroxyacyl-[acyl-carrier-protein] dehydratase (n-C12:0) (3HAD120), EC 4.2.1.59
   (R)-3-Hydroxydodecanoyl-[acyl-carrier protein] -> H2O + Trans-Dodec-2-enoyl-[acyl-carrier protein]  (cytosol)
   Genes: WP_034873126.1 or WP_034873503.1

19. Enoyl-[acyl-carrier-protein] reductase (NADH) (n-C12:0) (EAR120x), EC 2.3.1.-
   H+ + NADH + Trans-Dodec-2-enoyl-[acyl-carrier protein] -> Dodecanoyl-ACP (n-C12:0ACP) + NAD+  (cytosol)
   Genes: WP_051789735.1

20. 3-oxoacyl-[acyl-carrier-protein] synthase (n-C14:0) (3OAS140), EC 2.3.1.86
   Dodecanoyl-ACP (n-C12:0ACP) + H+ + Malonyl-[acyl-carrier protein] -> 3-Oxotetradecanoyl-[acyl-carrier protein] + Acyl carrier protein + CO2  (cytosol)
   Genes: WP_034872523.1 or WP_034872869.1 or WP_034873830.1

21. 3-oxoacyl-[acyl-carrier-protein] reductase (n-C14:0) (3OAR140), EC 2.3.1.86
   3-Oxotetradecanoyl-[acyl-carrier protein] + H+ + NADPH <-> (R)-3-Hydroxytetradecanoyl-[acyl-carrier protein] + NADP+  (cytosol)
   Genes: WP_034873416.1 or WP_034874043.1 or WP_034874760.1 or WP_034876109.1 or WP_034876312.1

22. 3-hydroxyacyl-[acyl-carrier-protein] dehydratase (n-C14:0) (3HAD140), EC 4.2.1.59
   (R)-3-Hydroxytetradecanoyl-[acyl-carrier protein] -> H2O + Trans-Tetradec-2-enoyl-[acyl-carrier protein]  (cytosol)
   Genes: WP_034873126.1 or WP_034873503.1

23. Enoyl-[acyl-carrier-protein] reductase (NADH) (n-C14:0) (EAR140x), EC 2.3.1.-
   H+ + NADH + Trans-Tetradec-2-enoyl-[acyl-carrier protein] -> Myristoyl-ACP (n-C14:0ACP) + NAD+  (cytosol)
   Genes: WP_051789735.1

24. 3-oxoacyl-[acyl-carrier-protein] synthase (n-C16:0) (3OAS160), EC 2.3.1.86
   H+ + Malonyl-[acyl-carrier protein] + Myristoyl-ACP (n-C14:0ACP) -> 3-Oxohexadecanoyl-[acyl-carrier protein] + Acyl carrier protein + CO2  (cytosol)
   Genes: WP_034872523.1 or WP_034872869.1 or WP_034873830.1

25. 3-oxoacyl-[acyl-carrier-protein] reductase (n-C16:0) (3OAR160), EC 2.3.1.86
   3-Oxohexadecanoyl-[acyl-carrier protein] + H+ + NADPH <-> R-3-hydroxypalmitoyl-[acyl-carrier protein] + NADP+  (cytosol)
   Genes: WP_034873416.1 or WP_034874043.1 or WP_034874760.1 or WP_034876109.1 or WP_034876312.1

26. 3-hydroxyacyl-[acyl-carrier-protein] dehydratase (n-C16:0) (3HAD160), EC 4.2.1.59
   R-3-hydroxypalmitoyl-[acyl-carrier protein] -> H2O + Trans-Hexadec-2-enoyl-[acyl-carrier protein]  (cytosol)
   Genes: WP_034873126.1 or WP_034873503.1

27. Enoyl-[acyl-carrier-protein] reductase (NADH) (n-C16:0) (EAR160x), EC 1.3.1.9
   H+ + NADH + Trans-Hexadec-2-enoyl-[acyl-carrier protein] -> NAD+ + Palmitoyl-ACP (n-C16:0ACP)  (cytosol)
   Genes: WP_051789735.1

28. 3-oxoacyl-[acyl-carrier-protein] synthase (n-C18:0) (3OAS180), EC 2.3.1.41
   H+ + Malonyl-[acyl-carrier protein] + Palmitoyl-ACP (n-C16:0ACP) -> 3-Oxooctadecanoyl-[acyl-carrier protein] + Acyl carrier protein + CO2  (cytosol)
   Genes: WP_034872523.1 or WP_034872869.1 or WP_034873830.1

29. 3-oxoacyl-[acyl-carrier-protein] reductase (n-C18:0) (3OAR180), EC 1.1.1.100
   3-Oxooctadecanoyl-[acyl-carrier protein] + H+ + NADPH <-> (R)-3-Hydroxyoctadecanoyl-[acyl-carrier protein] + NADP+  (cytosol)
   Genes: WP_034873416.1 or WP_034874043.1 or WP_034874760.1 or WP_034876109.1 or WP_034876312.1

30. 3-hydroxyacyl-[acyl-carrier-protein] dehydratase (n-C18:0) (3HAD180), EC 4.2.1.61
   (R)-3-Hydroxyoctadecanoyl-[acyl-carrier protein] -> H2O + Trans-octadec-2-enoyl-[acyl-carrier protein]  (cytosol)
   Genes: WP_034873126.1 or WP_034873503.1

31. Enoyl-[acyl-carrier-protein] reductase (NADH) (n-C18:0) (EAR180x), EC 1.3.1.9
   H+ + NADH + Trans-octadec-2-enoyl-[acyl-carrier protein] -> NAD+ + Octadecanoyl-ACP (n-C18:0ACP)  (cytosol)
   Genes: WP_051789735.1

32. Acyl-[acyl-carrier-protein] synthetase (n-C14:0) (AACPS1), EC 6.2.1.20
   Acyl carrier protein + ATP + Tetradecanoate (n-C14:0) -> AMP + Myristoyl-ACP (n-C14:0ACP) + Diphosphate  (cytosol)
   Genes: WP_034879673.1

33. Acyl-[acyl-carrier-protein] synthetase  (n-C14:1) (AACPS2), EC 6.2.1.20
   Acyl carrier protein + ATP + Tetradecenoate (n-C14:1) -> AMP + Diphosphate + Cis-tetradec-7-enoyl-[acyl-carrier protein] (n-C14:1)  (cytosol)
   Genes: WP_034879673.1

34. 3-oxoacyl-[acyl-carrier-protein] synthase (n-C16:1) (3OAS161), EC 2.3.1.41
   H+ + Malonyl-[acyl-carrier protein] + Cis-tetradec-7-enoyl-[acyl-carrier protein] (n-C14:1) -> 3-oxo-cis-palm-9-eoyl-[acyl-carrier protein] + Acyl carrier protein + CO2  (cytosol)
   Genes: WP_034872869.1 or WP_034873830.1

35. 3-oxoacyl-[acyl-carrier-protein] reductase (n-C16:1) (3OAR161), EC 1.1.1.100
   3-oxo-cis-palm-9-eoyl-[acyl-carrier protein] + H+ + NADPH -> (R)-3-hydroxy-cis-palm-9-eoyl-[acyl-carrier protein] + NADP+  (cytosol)
   Genes: WP_034873416.1 or WP_034874043.1 or WP_034874760.1 or WP_034876109.1 or WP_034876312.1

36. 3-hydroxyacyl-[acyl-carrier-protein] dehydratase (n-C16:1) (3HAD161), EC 4.2.1.61
   (R)-3-hydroxy-cis-palm-9-eoyl-[acyl-carrier protein] -> H2O + Trans-3-cis-9-palmitoleoyl-[acyl-carrier protein]  (cytosol)
   Genes: WP_034873126.1 or WP_034873503.1

37. Enoyl-[acyl-carrier-protein] reductase (NADH) (n-C16:1) (EAR161x), EC 1.3.1.9
   H+ + NADH + Trans-3-cis-9-palmitoleoyl-[acyl-carrier protein] -> Cis-hexadec-9-enoyl-[acyl-carrier protein] (n-C16:1) + NAD+  (cytosol)
   Genes: WP_051789735.1

38. 3-oxoacyl-[acyl-carrier-protein] synthase (n-C18:1) (3OAS181), EC 2.3.1.179
   H+ + Cis-hexadec-9-enoyl-[acyl-carrier protein] (n-C16:1) + Malonyl-[acyl-carrier protein] -> 3-oxo-cis-vacc-11-enoyl-[acyl-carrier protein] + Acyl carrier protein + CO2  (cytosol)
   Genes: WP_034872523.1 or WP_034872869.1 or WP_034873830.1

39. 3-oxoacyl-[acyl-carrier-protein] reductase (n-C18:1) (3OAR181), EC 1.1.1.100
   3-oxo-cis-vacc-11-enoyl-[acyl-carrier protein] + H+ + NADPH -> (R)-3-hydroxy-cis-vacc-11-enoyl-[acyl-carrier protein] + NADP+  (cytosol)
   Genes: WP_034873416.1 or WP_034874043.1 or WP_034874760.1 or WP_034876109.1 or WP_034876312.1

40. 3-hydroxyacyl-[acyl-carrier-protein] dehydratase (n-C18:1) (3HAD181), EC 4.2.1.61
   (R)-3-hydroxy-cis-vacc-11-enoyl-[acyl-carrier protein] -> H2O + Trans-3-cis-11-vacceoyl-[acyl-carrier protein]  (cytosol)
   Genes: WP_034873126.1 or WP_034873503.1

41. Enoyl-[acyl-carrier-protein] reductase (NADH) (n-C18:1) (EAR181x), EC 1.3.1.9
   H+ + NADH + Trans-3-cis-11-vacceoyl-[acyl-carrier protein] -> NAD+ + Cis-octadec-11-enoyl-[acyl-carrier protein] (n-C18:1)  (cytosol)
   Genes: WP_051789735.1

42. Acyl-[acyl-carrier-protein] synthetase  (n-C16:0) (AACPS3), EC 6.2.1.20
   Acyl carrier protein + ATP + Hexadecanoate (n-C16:0) -> AMP + Palmitoyl-ACP (n-C16:0ACP) + Diphosphate  (cytosol)
   Genes: WP_034879673.1

43. Acyl-[acyl-carrier-protein] synthetase  (n-C16:1) (AACPS4)
   Acyl carrier protein + ATP + Hexadecenoate (n-C16:1) -> AMP + Cis-hexadec-9-enoyl-[acyl-carrier protein] (n-C16:1) + Diphosphate  (cytosol)
   Genes: WP_034879673.1

44. Acyl-[acyl-carrier-protein] synthetase  (n-C18:1) (AACPS5)
   Acyl carrier protein + ATP + Octadecenoate (n-C18:1) -> AMP + Cis-octadec-11-enoyl-[acyl-carrier protein] (n-C18:1) + Diphosphate  (cytosol)
   Genes: WP_034879673.1

45. Acyl-[acyl-carrier-protein] synthetase  (n-C18:0) (AACPS6), EC 6.2.1.20
   Acyl carrier protein + ATP + Octadecanoate (n-C18:0) -> AMP + Octadecanoyl-ACP (n-C18:0ACP) + Diphosphate  (cytosol)
   Genes: WP_034879673.1

46. Acyl-[acyl-carrier-protein] synthetase  (n-C12:0) (AACPS7), EC 6.2.1.
   Acyl carrier protein + ATP + Dodecanoate (n-C12:0) -> AMP + Dodecanoyl-ACP (n-C12:0ACP) + Diphosphate  (cytosol)
   Genes: WP_034879673.1

47. Acyl-[acyl-carrier-protein] synthetase  (n-C10:0) (AACPS8), EC 6.2.1.20
   Acyl carrier protein + ATP + Decanoate (n-C10:0) -> AMP + Decanoyl-ACP (n-C10:0ACP) + Diphosphate  (cytosol)
   Genes: WP_034879673.1

48. Acyl-[acyl-carrier-protein] synthetase  (n-C8:0) (AACPS9), EC 6.2.1.
   Acyl carrier protein + ATP + Octanoate (n-C8:0) -> AMP + Octanoyl-ACP (n-C8:0ACP) + Diphosphate  (cytosol)
   Genes: WP_034879673.1

49. Trans-2-decenoyl-ACP isomerase (T2DECAI)
   Trans-Dec-2-enoyl-[acyl-carrier protein] <-> Cis-dec-3-enoyl-[acyl-carrier protein] (n-C10:1)  (cytosol)
   Genes: WP_034873503.1

50. 3-oxoacyl-[acyl-carrier-protein] synthase (n-C12:1) (3OAS121), EC 2.3.1.41
   Cis-dec-3-enoyl-[acyl-carrier protein] (n-C10:1) + H+ + Malonyl-[acyl-carrier protein] -> 3-oxo-cis-dodec-5-enoyl-[acyl-carrier protein] + Acyl carrier protein + CO2  (cytosol)
   Genes: WP_034872869.1 or WP_034873830.1

51. 3-oxoacyl-[acyl-carrier-protein] reductase (n-C12:1) (3OAR121), EC 1.1.1.100
   3-oxo-cis-dodec-5-enoyl-[acyl-carrier protein] + H+ + NADPH -> (R)-3-hydroxy-cis-dodec-5-enoyl-[acyl-carrier protein] + NADP+  (cytosol)
   Genes: WP_034873416.1 or WP_034874043.1 or WP_034874760.1 or WP_034876109.1 or WP_034876312.1

52. 3-hydroxyacyl-[acyl-carrier-protein] dehydratase (n-C12:1) (3HAD121), EC 4.2.1.61
   (R)-3-hydroxy-cis-dodec-5-enoyl-[acyl-carrier protein] -> H2O + Trans-3-cis-5-dodecenoyl-[acyl-carrier protein]  (cytosol)
   Genes: WP_034873126.1 or WP_034873503.1

53. Enoyl-[acyl-carrier-protein] reductase (NADH) (n-C12:1) (EAR121x), EC 1.3.1.9
   H+ + NADH + Trans-3-cis-5-dodecenoyl-[acyl-carrier protein] -> Cis-dodec-5-enoyl-[acyl-carrier protein] (n-C12:1) + NAD+  (cytosol)
   Genes: WP_051789735.1

54. 3-oxoacyl-[acyl-carrier-protein] synthase (n-C14:1) (3OAS141), EC 2.3.1.41
   Cis-dodec-5-enoyl-[acyl-carrier protein] (n-C12:1) + H+ + Malonyl-[acyl-carrier protein] -> 3-oxo-cis-myristol-7-eoyl-[acyl-carrier protein] + Acyl carrier protein + CO2  (cytosol)
   Genes: WP_034872869.1 or WP_034873830.1

55. 3-oxoacyl-[acyl-carrier-protein] reductase (n-C14:1) (3OAR141), EC 1.1.1.100
   3-oxo-cis-myristol-7-eoyl-[acyl-carrier protein] + H+ + NADPH -> (R)-3-hydroxy-cis-myristol-7-eoyl-[acyl-carrier protein] + NADP+  (cytosol)
   Genes: WP_034873416.1 or WP_034874043.1 or WP_034874760.1 or WP_034876109.1 or WP_034876312.1

56. 3-hydroxyacyl-[acyl-carrier-protein] dehydratase (n-C14:1) (3HAD141), EC 4.2.1.61
   (R)-3-hydroxy-cis-myristol-7-eoyl-[acyl-carrier protein] -> H2O + Trans-3-cis-7-myristoleoyl-[acyl-carrier protein]  (cytosol)
   Genes: WP_034873126.1 or WP_034873503.1

57. Enoyl-[acyl-carrier-protein] reductase (NADH) (n-C14:1) (EAR141x), EC 1.3.1.9
   H+ + NADH + Trans-3-cis-7-myristoleoyl-[acyl-carrier protein] -> NAD+ + Cis-tetradec-7-enoyl-[acyl-carrier protein] (n-C14:1)  (cytosol)
   Genes: WP_051789735.1

58. D-alanine-D-alanine ligase (reversible) (ALAALAr), EC 6.3.2.4
   2 D-Alanine + ATP <-> ADP + D-Alanyl-D-alanine + H+ + Phosphate  (cytosol)
   Genes: WP_051789965.1 or WP_086936422.1

59. UDP-N-acetylmuramoyl-L-alanyl-D-glutamyl-meso-2,6-diaminopimeloyl-D-alanyl-D-alanine synthetase (UGMDDS), EC 6.3.2.10
   D-Alanyl-D-alanine + ATP + UDP-N-acetylmuramoyl-L-alanyl-D-gamma-glutamyl-meso-2,6-diaminopimelate -> ADP + H+ + Phosphate + UDP-N-acetylmuramoyl-L-alanyl-D-glutamyl-meso-2,6-diaminopimeloyl-D-alanyl-D-alanine  (cytosol)
   Genes: WP_034877226.1

60. Phospho-N-acetylmuramoyl-pentapeptide-transferase (meso-2,6-diaminopimelate) (PAPPT3), EC 2.7.8.13
   Undecaprenyl phosphate + UDP-N-acetylmuramoyl-L-alanyl-D-glutamyl-meso-2,6-diaminopimeloyl-D-alanyl-D-alanine -> Undecaprenyl-diphospho-N-acetylmuramoyl-L-alanyl-D-glutamyl-meso-2,6-diaminopimeloyl-D-alanyl-D-alanine + UMP  (cytosol)
   Genes: WP_034877227.1

61. UDP-N-acetylglucosamine-N-acetylmuramyl-(pentapeptide)pyrophosphoryl-undecaprenol N-acetylglucosamine transferase (UAGPT3), EC 2.4.1.227
   UDP-N-acetyl-D-glucosamine + Undecaprenyl-diphospho-N-acetylmuramoyl-L-alanyl-D-glutamyl-meso-2,6-diaminopimeloyl-D-alanyl-D-alanine -> H+ + Undecaprenyl-diphospho-N-acetylmuramoyl-(N-acetylglucosamine)-L-ala-D-glu-meso-2,6-diaminopimeloyl-D-ala-D-ala + UDP  (cytosol)
   Genes: WP_082212217.1

62. Fatty-acid-CoA ligase (decanoate transport via vectoral Co-A coupling) (FACOAL100t2pp)
   ATP [cytosol] + CoA [cytosol] + Decanoate (n-C10:0) [periplasm] + H+ [periplasm] -> AMP [cytosol] + Decanoyl-CoA (n-C10:0CoA) [cytosol] + H+ [cytosol] + Diphosphate [cytosol]
   Genes: WP_034873049.1 or WP_034874623.1 or WP_034876558.1 or WP_051789198.1 or WP_051789911.1

63. Fatty-acid-CoA thioesterase (decanoate) (FACOAE100), EC 3.1.2.2
   Decanoyl-CoA (n-C10:0CoA) + H2O -> CoA + Decanoate (n-C10:0) + H+  (cytosol)
   Genes: WP_034875112.1

64. Fatty-acid-CoA ligase (dodecanoate transport via vectoral Co-A coupling) (FACOAL120t2pp)
   ATP [cytosol] + CoA [cytosol] + Dodecanoate (n-C12:0) [periplasm] + H+ [periplasm] -> AMP [cytosol] + Dodecanoyl-CoA (n-C12:0CoA) [cytosol] + H+ [cytosol] + Diphosphate [cytosol]
   Genes: WP_034873049.1 or WP_034874623.1 or WP_034876558.1 or WP_051789198.1 or WP_051789911.1

65. Fatty-acid-CoA thioesterase (dodecanoate) (FACOAE120), EC 3.1.2.2
   Dodecanoyl-CoA (n-C12:0CoA) + H2O -> CoA + Dodecanoate (n-C12:0) + H+  (cytosol)
   Genes: WP_034875112.1

66. Fatty-acid-CoA ligase (tetradecanoate transport via vectoral Co-A coupling) (FACOAL140t2pp)
   ATP [cytosol] + CoA [cytosol] + H+ [periplasm] + Tetradecanoate (n-C14:0) [periplasm] -> AMP [cytosol] + H+ [cytosol] + Diphosphate [cytosol] + Tetradecanoyl-CoA (n-C14:0CoA) [cytosol]
   Genes: WP_034873049.1 or WP_034874623.1 or WP_034876558.1 or WP_051789198.1 or WP_051789911.1

67. Fatty-acid-CoA thioesterase (tetradecanoate) (FACOAE140), EC 3.1.2.2
   H2O + Tetradecanoyl-CoA (n-C14:0CoA) -> CoA + H+ + Tetradecanoate (n-C14:0)  (cytosol)
   Genes: WP_034875112.1 or WP_034877098.1

68. Fatty-acid-CoA ligase (tetradecenoate transport via vectoral Co-A coupling) (FACOAL141t2pp)
   ATP [cytosol] + CoA [cytosol] + H+ [periplasm] + Tetradecenoate (n-C14:1) [periplasm] -> AMP [cytosol] + H+ [cytosol] + Diphosphate [cytosol] + Tetradecenoyl-CoA (n-C14:1CoA) [cytosol]
   Genes: WP_034874623.1 or WP_051789198.1 or WP_051789911.1

69. Fatty-acid-CoA thioesterase (tetradecenoate) (FACOAE141)
   H2O + Tetradecenoyl-CoA (n-C14:1CoA) -> CoA + H+ + Tetradecenoate (n-C14:1)  (cytosol)
   Genes: WP_034875112.1

70. Fatty-acid-CoA ligase (hexadecanoate transport via vectoral Co-A coupling) (FACOAL160t2pp)
   ATP [cytosol] + CoA [cytosol] + H+ [periplasm] + Hexadecanoate (n-C16:0) [periplasm] -> AMP [cytosol] + H+ [cytosol] + Palmitoyl-CoA (n-C16:0CoA) [cytosol] + Diphosphate [cytosol]
   Genes: WP_034873049.1 or WP_034874623.1 or WP_034876558.1 or WP_051789198.1 or WP_051789911.1

71. Fatty-acid-CoA thioesterase (hexadecanoate) (FACOAE160), EC 3.1.2.22
   H2O + Palmitoyl-CoA (n-C16:0CoA) -> CoA + H+ + Hexadecanoate (n-C16:0)  (cytosol)
   Genes: WP_034875112.1 or WP_034877098.1

72. Fatty-acid-CoA ligase (hexadecenoate transport via vectoral Co-A coupling) (FACOAL161t2pp)
   ATP [cytosol] + CoA [cytosol] + H+ [periplasm] + Hexadecenoate (n-C16:1) [periplasm] -> AMP [cytosol] + H+ [cytosol] + Hexadecenoyl-CoA (n-C16:1CoA) [cytosol] + Diphosphate [cytosol]
   Genes: WP_034874623.1 or WP_051789198.1 or WP_051789911.1

73. Fatty-acid-CoA thioesterase (hexadecenoate) (FACOAE161)
   H2O + Hexadecenoyl-CoA (n-C16:1CoA) -> CoA + H+ + Hexadecenoate (n-C16:1)  (cytosol)
   Genes: WP_034875112.1 or WP_034877098.1

74. Fatty-acid-CoA ligase (octadecanoate transport via vectoral Co-A coupling) (FACOAL180t2pp)
   ATP [cytosol] + CoA [cytosol] + H+ [periplasm] + Octadecanoate (n-C18:0) [periplasm] -> AMP [cytosol] + H+ [cytosol] + Diphosphate [cytosol] + Stearoyl-CoA (n-C18:0CoA) [cytosol]
   Genes: WP_034874623.1 or WP_051789198.1 or WP_051789911.1

75. Fatty-acid-CoA thioesterase (octadecanoate) (FACOAE180), EC 3.1.2.2
   H2O + Stearoyl-CoA (n-C18:0CoA) -> CoA + H+ + Octadecanoate (n-C18:0)  (cytosol)
   Genes: WP_034875112.1

76. Fatty-acid-CoA ligase (octadecenoate transport via vectoral Co-A coupling) (FACOAL181t2pp)
   ATP [cytosol] + CoA [cytosol] + H+ [periplasm] + Octadecenoate (n-C18:1) [periplasm] -> AMP [cytosol] + H+ [cytosol] + Octadecenoyl-CoA (n-C18:1CoA) [cytosol] + Diphosphate [cytosol]
   Genes: WP_034874623.1 or WP_051789198.1 or WP_051789911.1

77. Fatty-acid-CoA thioesterase (octadecenoate) (FACOAE181)
   H2O + Octadecenoyl-CoA (n-C18:1CoA) -> CoA + H+ + Octadecenoate (n-C18:1)  (cytosol)
   Genes: WP_034875112.1

78. Fatty-acid-CoA ligase (hexanoate transport via vectoral Co-A coupling) (FACOAL60t2pp)
   ATP [cytosol] + CoA [cytosol] + H+ [periplasm] + Hexanoate (n-C6:0) [periplasm] -> AMP [cytosol] + H+ [cytosol] + Hexanoyl-CoA (n-C6:0CoA) [cytosol] + Diphosphate [cytosol]
   Genes: WP_034873049.1 or WP_034874623.1 or WP_034876558.1 or WP_051789198.1 or WP_051789911.1

79. Fatty-acid-CoA thioesterase (hexanoate) (FACOAE60)
   H2O + Hexanoyl-CoA (n-C6:0CoA) -> CoA + H+ + Hexanoate (n-C6:0)  (cytosol)
   Genes: WP_034875112.1

80. Fatty-acid-CoA ligase (octanoate transport via vectoral Co-A coupling) (FACOAL80t2pp)
   ATP [cytosol] + CoA [cytosol] + H+ [periplasm] + Octanoate (n-C8:0) [periplasm] -> AMP [cytosol] + H+ [cytosol] + Octanoyl-CoA (n-C8:0CoA) [cytosol] + Diphosphate [cytosol]
   Genes: WP_034873049.1 or WP_034874623.1 or WP_034876558.1 or WP_051789198.1 or WP_051789911.1

81. Fatty-acid-CoA thioesterase (octanoate) (FACOAE80)
   H2O + Octanoyl-CoA (n-C8:0CoA) -> CoA + H+ + Octanoate (n-C8:0)  (cytosol)
   Genes: WP_034875112.1

82. Glucosamine-1-phosphate N-acetyltransferase (G1PACT), EC 2.3.1.157
   Acetyl-CoA + D-Glucosamine 1-phosphate -> N-Acetyl-D-glucosamine 1-phosphate + CoA + H+  (cytosol)
   Genes: WP_034879238.1

83. UDP-N-acetylglucosamine diphosphorylase (UAGDP), EC 2.7.7.23
   N-Acetyl-D-glucosamine 1-phosphate + H+ + UTP -> Diphosphate + UDP-N-acetyl-D-glucosamine  (cytosol)
   Genes: WP_034879238.1

84. UDP-N-acetylglucosamine 1-carboxyvinyltransferase (UAGCVT), EC 2.5.1.7
   Phosphoenolpyruvate + UDP-N-acetyl-D-glucosamine -> Phosphate + UDP-N-acetyl-3-O-(1-carboxyvinyl)-D-glucosamine  (cytosol)
   Genes: WP_034878135.1

85. UDP-N-acetylenolpyruvoylglucosamine reductase (UAPGR), EC 1.3.1.98
   H+ + NADPH + UDP-N-acetyl-3-O-(1-carboxyvinyl)-D-glucosamine -> NADP+ + UDP-N-acetylmuramate  (cytosol)
   Genes: WP_034872505.1

86. UDP-N-acetylmuramoyl-L-alanine synthetase (UAMAS), EC 6.3.2.8
   L-Alanine + ATP + UDP-N-acetylmuramate -> ADP + H+ + Phosphate + UDP-N-acetylmuramoyl-L-alanine  (cytosol)
   Genes: WP_086936487.1

87. UDP-N-acetylmuramoyl-L-alanyl-D-glutamate synthetase (UAMAGS), EC 6.3.2.9
   ATP + D-Glutamate + UDP-N-acetylmuramoyl-L-alanine -> ADP + H+ + Phosphate + UDP-N-acetylmuramoyl-L-alanyl-D-glutamate  (cytosol)
   Genes: WP_034877229.1

88. UDP-N-acetylmuramoyl-L-alanyl-D-glutamyl-meso-2,6-diaminopimelate synthetase (UAAGDS), EC 6.3.2.13
   Meso-2,6-Diaminoheptanedioate + ATP + UDP-N-acetylmuramoyl-L-alanyl-D-glutamate -> ADP + H+ + Phosphate + UDP-N-acetylmuramoyl-L-alanyl-D-gamma-glutamyl-meso-2,6-diaminopimelate  (cytosol)
   Genes: WP_034877224.1

89. UTP-glucose-1-phosphate uridylyltransferase (irreversible) (GALUi), EC 2.7.7.9
   D-Glucose 1-phosphate + H+ + UTP -> Diphosphate + UDPglucose  (cytosol)
   Genes: WP_034873339.1 or WP_034877710.1

90. UDPglucose 6-dehydrogenase (UDPGD), EC 1.1.1.22
   H2O + 2 NAD+ + UDPglucose -> 3 H+ + 2 NADH + UDP-D-glucuronate  (cytosol)
   Genes: WP_034877709.1

91. Glutamine-fructose-6-phosphate transaminase (GF6PTA), EC 2.6.1.16
   D-Fructose 6-phosphate + L-Glutamine -> D-Glucosamine 6-phosphate + L-Glutamate  (cytosol)
   Genes: WP_034879237.1

92. Phosphoglucosamine mutase (PGAMT), EC 5.4.2.10
   D-Glucosamine 1-phosphate <-> D-Glucosamine 6-phosphate  (cytosol)
   Genes: WP_034874811.1 or WP_034878340.1

93. Glutamate racemase (GLUR), EC 5.1.1.3
   D-Glutamate <-> L-Glutamate  (cytosol)
   Genes: WP_051790653.1

94. Myo-inositol 1-phosphatase (MI1PP), EC 3.1.3.25
   H2O + 1D-myo-Inositol 1-phosphate -> Myo-Inositol + Phosphate  (cytosol)
   Genes: WP_034873025.1

95. DTDP-4-dehydrorhamnose reductase (TDPDRR), EC 1.1.1.133
   DTDP-4-dehydro-6-deoxy-L-mannose + H+ + NADPH -> DTDP-L-rhamnose + NADP+  (cytosol)
   Genes: WP_082211962.1

96. Undecaprenyl-diphosphatase (UDCPDP)
   H2O + Undecaprenyl diphosphate -> H+ + Phosphate + Undecaprenyl phosphate  (cytosol)
   Genes: WP_034873340.1 or WP_034875824.1

97. Undecaprenyl phosphate 4-amino-4-deoxy L-arabinose synthase (UPLA4NT)
   Undecaprenyl phosphate + Uridine 5''-diphospho-{beta}-4-deoxy-4-amino-L-arabinose -> Undecaprenyl phosphate-4-amino-4-deoxy-L-arabinose + UDP  (cytosol)
   Genes: WP_034877548.1

98. Undecaprenyl-diphosphatase (periplasm) (UDCPDPex)
   H2O + Undecaprenyl diphosphate -> H+ + Phosphate + Undecaprenyl phosphate  (extracellular space)
   Genes: WP_034875824.1

99. GDP-mannose phyrophosphatase (GDPMNP), EC 3.6.1.21
   GDP-D-mannose + H2O -> GMP + 2 H+ + D-Mannose 1-phosphate  (cytosol)

100. Mannose-1-phosphate guanylyltransferase (GDP) (MAN1PT2), EC 2.7.7.22
   GDP + H+ + D-Mannose 1-phosphate -> GDP-D-mannose + Phosphate  (cytosol)
   Genes: WP_034872762.1 or WP_034876304.1